Organism: Parvularcula marina. Proteins placed by automatic annotation (unreviewed entries).

Member: ribonucleoside-diphosphate reductase (EC 1.17.4.1). Genes: DX908_01835 (A0A371RF87), DX908_11550 (A0A371RLU8)
  a 2'-deoxyribonucleoside 5'-diphosphate + [thioredoxin]-disulfide + H2O = a ribonucleoside 5'-diphosphate + [thioredoxin]-dithiol [RHEA:23252]

Pathway: DNA replication (genetic information processing) in Parvularcula marina.
